Organism: Cucumis sativus
Source: MapMan bin assignment (MapMan store resource 536)

Genes assigned to this bin (1):
- csav3_5g010570

MapMan bin: Chromatin organisation > DNA methylation > RNA-directed DNA methylation (RdDM) pathway > RDR2-polymerase accessory protein (CLSY1/2)
Identifier: 12.5.1.9
Parent bin: Chromatin organisation > DNA methylation > RNA-directed DNA methylation (RdDM) pathway
